Organism: Solanum tuberosum
Source: MapMan bin assignment (PLAZA 5.0)

Adenosine deamination (3):
LOC102580876, LOC102587689, PGSC0003DMG400022976

Histidine-tRNA maturation (4):
PGSC0003DMG400016550, PGSC0003DMG400020961, PGSC0003DMG400031193, PGSC0003DMG402004545

TRNA-derived fragment biogenesis (11):
LOC102604928, PGSC0003DMG400017423, PGSC0003DMG400026334, LOC107059338, PGSC0003DMG400002857, PGSC0003DMG400027473, PGSC0003DMG400027454, LOC102584808, LOC102606301, PGSC0003DMG400029006, LOC102588793

N6-threonylcarbamoylation (9):
- LOC102598711 (TP53RK-binding protein-like)
- LOC102584684 (probable tRNA (adenine(37)-N6)-methyltransferase)
- LOC102589203 (probable tRNA N6-adenosine threonylcarbamoyltransferase, mitochondrial)
- LOC102598177 (uncharacterized LOC102598177)
- LOC102594018 (EKC/KEOPS complex subunit bud32-like)
- GCP2
- LOC102578483 (yrdC domain-containing protein, mitochondrial)
- LOC102592570 (EKC/KEOPS complex subunit bud32-like)
- PGSC0003DMG400020254

Pseudouridylation (15):
LOC102580767 LOC102581156 LOC102583778 LOC102585116 LOC102587777 LOC102588947 LOC102591350 LOC102600948 LOC102602144 LOC102604156 PGSC0003DMG400018825 PGSC0003DMG400031733 PGSC0003DMG401009562 PGSC0003DMG401015497 PGSC0003DMG402009562

Dihydrouridylation (5):
- LOC102579683 (tRNA-dihydrouridine(16/17) synthase [NAD(P)(+)]-like)
- LOC102583164 (tRNA-dihydrouridine(16/17) synthase [NAD(P)(+)]-like)
- LOC102587473 (tRNA-dihydrouridine(20/20a) synthase-like)
- LOC102598558 (tRNA-dihydrouridine(47) synthase [NAD(P)(+)]-like)
- LOC102599476 (tRNA-dihydrouridine(20) synthase [NAD(P)+]-like)

Thiolation (5):
- PGSC0003DMG400028768
- LOC102598667 (ubiquitin-related modifier 1 homolog 1)
- LOC102603150 (adenylyltransferase and sulfurtransferase MOCS3)
- LOC102586394 (cytoplasmic tRNA 2-thiolation protein 2)
- LOC102606407 (thiosulfate/3-mercaptopyruvate sulfurtransferase 1, mitochondrial)

Methylthiolation (1):
- PGSC0003DMG401009270

TRNA methylation (17):
- LOC102580690 (uncharacterized methyltransferase C3H7.11-like)
- LOC102604025 (putative tRNA (cytidine(32)/guanosine(34)-2'-O)-methyltransferase)
- PGSC0003DMG401027564
- LOC102579838 (multifunctional methyltransferase subunit TRM112-like protein At1g22270)
- LOC102589230
- PGSC0003DMG400010428
- LOC102597671 (tRNA (adenine(58)-N(1))-methyltransferase catalytic subunit TRMT61A)
- LOC102594727 (tRNA (adenine(58)-N(1))-methyltransferase non-catalytic subunit trm6)
- LOC102590670 (tRNA (cytosine(34)-C(5))-methyltransferase)
- PGSC0003DMG401007649
- LOC102599993 (uncharacterized RNA methyltransferase PG_1095)
- PGSC0003DMG402007649
- LOC102602420 (probable tRNA (guanine(26)-N(2))-dimethyltransferase 1)
- LOC102591334 (tRNA (guanine-N(7)-)-methyltransferase non-catalytic subunit wdr4)
- LOC102592975 (tRNA (guanine(10)-N2)-methyltransferase homolog)
- PGSC0003DMG400013365
- LOC102585129 (tRNA (guanine(37)-N1)-methyltransferase 1)

MRNA methylation (17):
LOC102578652, LOC102581625, LOC102581956, LOC102583016, LOC102587862, LOC102589124, LOC102591006, LOC102596118, LOC102597470, LOC102602285, LOC102602351, LOC102603657, PGSC0003DMG400002411, PGSC0003DMG400015284, PGSC0003DMG400023875, PGSC0003DMG401020324, PGSC0003DMG402020324

Acetylation (2):
LOC102579706, PGSC0003DMG400031195

MapMan bin: RNA processing > RNA modification
Identifier: 16.5
Parent bin: RNA processing
Child terms with annotated genes: RNA processing > RNA modification > adenosine deamination (3); RNA processing > RNA modification > histidine-tRNA maturation (4); RNA processing > RNA modification > tRNA-derived fragment biogenesis (11); RNA processing > RNA modification > N6-threonylcarbamoylation (9); RNA processing > RNA modification > pseudouridylation (15); RNA processing > RNA modification > dihydrouridylation (5); RNA processing > RNA modification > thiolation (5); RNA processing > RNA modification > methylthiolation (1); RNA processing > RNA modification > tRNA methylation (17); RNA processing > RNA modification > mRNA methylation (17); RNA processing > RNA modification > acetylation (2)
